S-adenosyl-L-methionine biosynthesis in Micromonospora orduensis

Class: Amino-acid biosynthesis. Proteins placed by automatic annotation (unreviewed entries).

Sub-pathway: S-adenosyl-L-methionine from L-methionine
Step 1 of 1: methionine adenosyltransferase (EC 2.5.1.6). Genes: metK (FHG89_28960, A0A5C4QEQ5)
  L-methionine + ATP + H2O = S-adenosyl-L-methionine + phosphate + diphosphate [RHEA:21080]
